One subsystem of Path2Models BMID000000140496, a genome-scale metabolic model of Ciona intestinalis: 16 reactions and 23 genes.
The model assigns no subsystems; reactions are grouped by the KEGG pathway of their KEGG reaction, so a group may be only a fragment of its pathway. Arrows are two-way because the pipeline did not curate directions.

1. ATP:(R)-glycerate 3-phosphotransferase, EC 2.7.1.31
   H(+) + 3-phospho-D-glycerate + ADP ⇌ D-glycerate + ATP  (intracellular)
   Genes: LOC100183164

2. D-Glyceraldehyde:NAD+ oxidoreductase, EC 1.2.1.3
   H2O + D-glyceraldehyde + NAD(+) ⇌ 2 H(+) + NADH(2-) + D-glycerate  (intracellular)
   Genes: LOC100175301 or LOC100175707 or LOC100183764 or LOC100184485

3. Glycerol:NAD+ oxidoreductase, EC 1.1.1.1, 1.1.1.2, 1.1.1.21, 1.1.1.6, 1.1.1.72
   H(+) + NADH(2-) + D-glyceraldehyde ⇌ NAD(+) + alditol  (intracellular)
   Genes: LOC100176226

4. 1-acylglycerol acylhydrolase, EC 3.1.1.23, 3.1.1.79
   H2O + a monoacylglycerol ⇌ H(+) + fatty acid anion + alditol  (intracellular)
   Genes: LOC100181365

5. triacylglycerol acylhydrolase, EC 3.1.1.3, 3.1.1.34, 3.1.1.79
   H2O + a triacylglycerol ⇌ H(+) + 1,2-diacyl-sn-glycerol + fatty acid anion  (intracellular)
   Genes: LOC100179887 or LOC100177672

6. acyl-CoA:1,2-diacyl-sn-glycerol O-acyltransferase, EC 2.3.1.20
   CoA + a triacylglycerol ⇌ acyl-CoA + 1,2-diacyl-sn-glycerol  (intracellular)
   Genes: LOC100177672 or LOC100179887

7. 1,2-diacyl-sn-glycerol 3-phosphate phosphohydrolase, EC 3.1.3.4, 3.1.3.81
   1,2-diacyl-sn-glycerol + phosphate ⇌ a 1,2-diacylglycerol-3-phosphate + H2O  (intracellular)
   Genes: LOC100177985 or LOC100183801 or LOC100179308 or 100179355 or LOC100186772

8. acyl-CoA:1-acyl-sn-glycerol-3-phosphate 2-O-acyltransferase, EC 2.3.1.51
   a 1,2-diacylglycerol-3-phosphate + CoA ⇌ 1-acyl-sn-glycerol 3-phosphate + acyl-CoA  (intracellular)
   Genes: LOC100175650 or LOC100175650 or LOC100182062 or 100186248

9. ATP:acylglycerol 3-phosphotransferase, EC 2.7.1.94
   H(+) + 1-acyl-sn-glycerol 3-phosphate + ADP ⇌ a monoacylglycerol + ATP  (intracellular)
   Genes: LOC100181125

10. 1,2-diacyl-sn-glycerol acylhydrolase, EC 3.1.1.-, 3.1.1.3, 3.1.1.79
   H2O + 1,2-diacyl-sn-glycerol ⇌ H(+) + a monoacylglycerol + fatty acid anion  (intracellular)
   Genes: LOC100179887

11. acyl-CoA:sn-glycerol-3-phosphate 1-O-acyltransferase, EC 2.3.1.15
   CoA + 1-acyl-sn-glycerol 3-phosphate ⇌ acyl-CoA + sn-glycerol 3-phosphate(2-)  (intracellular)
   Genes: LOC100179614 or LOC100184761

12. ATP:glycerol 3-phosphotransferase, EC 2.7.1.30
   H(+) + sn-glycerol 3-phosphate(2-) + ADP ⇌ ATP + alditol  (intracellular)
   Genes: LOC100175244

13. Glycerol:NADP+ oxidoreductase, EC 1.1.1.1, 1.1.1.2, 1.1.1.21, 1.1.1.72
   H(+) + D-glyceraldehyde + NADPH ⇌ NADP(+) + alditol  (intracellular)
   Genes: LOC100176226

14. sn-glycerol-3-phosphate phosphohydrolase, EC 3.1.3.21
   H2O + sn-glycerol 3-phosphate(2-) ⇌ alditol + phosphate  (intracellular)
   Genes: LOC100175244

15. ATP:1,2-diacylglycerol 3-phosphotransferase, EC 2.7.1.107
   H(+) + a 1,2-diacylglycerol-3-phosphate + ADP ⇌ ATP + 1,2-diacyl-sn-glycerol  (intracellular)
   Genes: LOC100179308 or 100179355 or LOC100186772 or LOC100177985 or LOC100183801 or LOC100176648

16. ATP:glycerone phosphotransferase, EC 2.7.1.29
   H(+) + ADP + glycerone phosphate ⇌ ATP + glycerone  (intracellular)
   Genes: LOC100182010

Subsystem: Glycerolipid metabolism